Organism: Homo sapiens

Components:
SUPT5H (Transcription elongation factor SPT5, UniProt O00267)
POLR2D (DNA-directed RNA polymerase II subunit RPB4, UniProt O15514)
RECQL5 (ATP-dependent DNA helicase Q5, UniProt O94762)
GTF2F2 (General transcription factor IIF subunit 2, UniProt P13984)
POLR2C (DNA-directed RNA polymerase II subunit RPB3, UniProt P19387)
LMO2 (Rhombotin-2, UniProt P25791)
POLR2I (DNA-directed RNA polymerase II subunit RPB9, UniProt P36954)
POLR2G (DNA-directed RNA polymerase II subunit RPB7, UniProt P62487)
SUPT4H1 (Transcription elongation factor SPT4, UniProt P63272)
RPRD2 (Regulation of nuclear pre-mRNA domain-containing protein 2, UniProt Q5VT52)
SUPT6H (Transcription elongation factor SPT6, UniProt Q7KZ85)
RPRD1A (Regulation of nuclear pre-mRNA domain-containing protein 1A, UniProt Q96P16)
OR4K3 (Olfactory receptor 4K3, UniProt Q96R72)
POLR2J2 (DNA-directed RNA polymerase II subunit RPB11-b1, UniProt Q9GZM3)
RPRD1B (Regulation of nuclear pre-mRNA domain-containing protein 1B, UniProt Q9NQG5)
ASB6 (Ankyrin repeat and SOCS box protein 6, UniProt Q9NWX5)
CTDP1 (RNA polymerase II subunit A C-terminal domain phosphatase, UniProt Q9Y5B0)

hu.MAP: huMAP3_04499.1
Evidence: machine learning method evidence used in automatic assertion (ECO:0008004)

Complex: Predicted complex ASB6-CTDP1-GTF2F2-LMO2 and others
Complex Portal accession: CPX-13842